Gut microbiome atlas model msp_0124: Fructose and mannose metabolism
Organism: Candidatus Cibiobacter qucibialis (metagenomic species pangenome msp_0124)
12 reactions.
The model file names no subsystems; reactions are grouped by the subsystem or pathway that their identifiers have in BiGG, VMH, KEGG or MetaCyc, so a group may be only a fragment of its pathway.

reaction | equation | compartment | EC | gene rule | PMID
ATP:L-rhamnulose 1-phosphotransferase | ATP + L-Rhamnulose <-> ADP + L-Rhamnulose 1-phosphate | cytosol | 2.7.1.5 | - | -
L-Rhamnulose-1-phosphate lactaldehyde-lyase | L-Rhamnulose 1-phosphate <-> Glycerone-phosphate + L-Lactaldehyde | cytosol | 4.1.2.19 | - | -
L-Fuculose-1-phosphate lactaldehyde-lyase | L-Fuculose1-phosphate <-> Glycerone-phosphate + L-Lactaldehyde | cytosol | 4.1.2.17 | - | -
ATP:L-fuculose 1-phosphotransferase | ATP + L-Fuculose -> ADP + L-Fuculose1-phosphate | cytosol | 2.7.1.51 | - | -
Protein-N(pai)-phosphohistidine:sugar N(pai)-phosphotransferase | H+ + D-Mannose + Protein N-pros-phosphohistidine -> D-mannose-6-phosphate + Protein histidine | cytosol | 2.7.1.69 | - | -
D-Mannose 6-phosphate 1,6-phosphomutase | D-mannose-6-phosphate <-> D-Mannose1-phosphate | cytosol | 5.4.2.8 | - | -
GTP:alpha-D-mannose-1-phosphate guanylyltransferase | GTP + D-Mannose1-phosphate <-> PPi + GDP-mannose | cytosol | 2.7.7.13 | - | -
GDPmannose 4,6-hydro-lyase | GDP-mannose -> H2O + GDP-4-dehydro-D-rhamnose | cytosol | 4.2.1.47 | - | -
GDP-L-fucose:NADP+ 4-oxidoreductase (3,5-epimerizing) | NADPH + H+ + GDP-4-dehydro-D-rhamnose -> NADP + GDP-L-fucose | cytosol | 1.1.1.271 | - | -
Protein-N(pai)-phosphohistidine:sugar N(pai)-phosphotransferase | H+ + D-Fructose + Protein N-pros-phosphohistidine -> D-fructose-1-phosphate + Protein histidine | cytosol | 2.7.1.69 | - | -
ATP:D-fructose-1-phosphate 6-phosphotransferase | ATP + D-fructose-1-phosphate -> ADP + D-fructose-1,6-bisphosphate | cytosol | 2.7.1.56 | - | -
D-Fructose 1-phosphate D-glyceraldehyde-3-phosphate-lyase | D-fructose-1-phosphate -> Glycerone-phosphate + D-Glyceraldehyde | cytosol | 4.1.2.13 | - | -